MapMan bin: Protein homeostasis > protein quality control > Hsp90 chaperone system > Hsp90/Hsp70-co-chaperone (HOP)
Species: Manihot esculenta
Database: MapMan bin assignment (MapMan store resource 540)
Identifier: 19.1.6.4
Parent bin: Protein homeostasis > protein quality control > Hsp90 chaperone system

Genes assigned to this bin (2):
- LOC110609128 (hsp70-Hsp90 organizing protein 3)
- LOC110628732 (hsp70-Hsp90 organizing protein 3)
